Differentiation of white and brown adipocyte
Organism: Mus musculus. WikiPathways WP2895.
This pathway was inferred from Homo sapiens pathway WP2895.gpml (WP2895_r141349) with a 93.0% conversion rate.
Classified as: regulatory pathway; white fat cell; preadipocyte; brown fat cell

Development of white versus brown adipocytes (figure from Handbook of Obesity). Transcription factors and nuclear regulators controlling the development of white versus brown adipocytes are shown in the pathway. 
At the bottom a selection of identified markers of white and brown adipocytes were added (from Nascimento et al).

Interactions (the order is not curated; it follows the arrows of the diagram):
1. Vascular progenitors => Preadipocyte (stimulated by Bmp7:SMAD9:Smad5:Smad1 complex, Zfp423)
2. Vascular progenitors => Preadipocyte (stimulated by Bmp2:Bmp4:Smad1:SMAD9:Smad5 complex, Zfp423)
3. Preadipocyte => White adipocyte (Adipoq, Lep, Slc7a10, Hoxc9, Hoxc8) (inhibited by Prdm16; stimulated by Pparg, Cebpa, Cebpg:Cebpb complex)
4. Preadipocyte => Brown adipocyte (Zic1, Ebf3, Hspb7, Mpzl2, Cidea, Prdm16) (stimulated by Pparg, Cebpa, Plac8:Cebpb:Prdm16 complex, Ppargc1a:Ppargc1b complex)

Genes and proteins (25): Zic1, Plac8, Ppargc1a, Ppargc1b, Bmp2, Bmp4, Smad1, Smad9, Cebpb, Cebpg, Prdm16, Bmp7, Ebf3, Adipoq, Lep, Cebpa, Slc7a10, Pparg, Smad5, Hspb7, Hoxc9, Zfp423, Mpzl2, Cidea, Hoxc8

Notes on components:
- Ppargc1a: "PGC-1α" originally
- Ppargc1b: "PGC-1β" originally
- SMAD9: "Smad8" originally
- Cebpb: "C/EBPβ" originally
- Cebpg: "C/EBPδ" originally
- Adipoq: "Adiponectin" originally
- Lep: "Leptin" originally
- Cebpa: "C/EBPα" originally
- Slc7a10: "ASC-1" originally
- Pparg: "PPARγ" originally
- Zfp423: "Zfp423" originally
References:
- Nascimento EB et al. (2014) Fat cells gain new identities. Sci Transl Med. PMID 25080474
- George A. Bray et al. (2014) Handbook of Obesity (3rd edition) CRC Press. ISBN 9781842145562